MapMan bin: Protein modification > phosphorylation > TKL protein kinase superfamily > LRR-VI protein kinase families
Species: Lupinus albus
Database: MapMan bin assignment (PLAZA 5.0)
Identifier: 18.4.1.6
Parent bin: Protein modification > phosphorylation > TKL protein kinase superfamily
Child terms with annotated genes: Protein modification > phosphorylation > TKL protein kinase superfamily > LRR-VI protein kinase families > protein kinase (LRR-VI-1) (6); Protein modification > phosphorylation > TKL protein kinase superfamily > LRR-VI protein kinase families > protein kinase (LRR-VI-2) (12)

Protein modification > phosphorylation > TKL protein kinase superfamily > LRR-VI protein kinase families > protein kinase (LRR-VI-1) (6):
- Lalb_Chr21g0317281
- Lalb_Chr06g0174301
- Lalb_Chr22g0358821
- Lalb_Chr03g0032321
- Lalb_Chr08g0237061
- Lalb_Chr14g0364751

Protein modification > phosphorylation > TKL protein kinase superfamily > LRR-VI protein kinase families > protein kinase (LRR-VI-2) (12):
Lalb_Chr05g0211861, Lalb_Chr05g0224881, Lalb_Chr07g0186421, Lalb_Chr08g0231551, Lalb_Chr09g0321071, Lalb_Chr11g0075061, Lalb_Chr12g0205071, Lalb_Chr13g0295161, Lalb_Chr15g0086131, Lalb_Chr18g0051241, Lalb_Chr18g0054591, Lalb_Chr23g0277051
